Tetrahydrofolate biosynthesis in Halalkalibacter hemicellulosilyticusJCM 9152

Class: Cofactor biosynthesis. Proteins placed by automatic annotation (unreviewed entries).

Sub-pathway: 2-amino-4-hydroxy-6-hydroxymethyl-7,8-dihydropteridine diphosphate from 7,8-dihydroneopterin triphosphate
Step 3 of 4: dihydroneopterin aldolase (EC 4.1.2.25). Genes: JCM9152_3260 (W4QK91)
  7,8-dihydroneopterin = 6-hydroxymethyl-7,8-dihydropterin + glycolaldehyde [RHEA:10540]
Step 4 of 4: 2-amino-4-hydroxy-6-hydroxymethyldihydropteridine diphosphokinase (EC 2.7.6.3). Genes: JCM9152_3261 (W4QI18)
  6-hydroxymethyl-7,8-dihydropterin + ATP = (7,8-dihydropterin-6-yl)methyl diphosphate + AMP + H(+) [RHEA:11412]

Sub-pathway: 5,6,7,8-tetrahydrofolate from 7,8-dihydrofolate
Step 1 of 1: dihydrofolate reductase (EC 1.5.1.3). Genes: JCM9152_1696 (W4QEB7), JCM9152_1829 (W4QET8)
  (6S)-5,6,7,8-tetrahydrofolate + NADP(+) = 7,8-dihydrofolate + NADPH + H(+) [RHEA:15009]
